Ligases: forming carbon-sulfur bonds (EC 6.2) in the metabolic network bigg_iJN678 of Synechocystis sp. (strain ATCC 27184 / PCC 6803 / Kazusa)

- O-succinylbenzoate-CoA ligase (SUCBZL): 2-succinylbenzoate + CoA + ATP => diphosphate + AMP + 2-succinylbenzoyl-CoA [cytoplasm]. Genes: menE. EC 6.2.1.26
- Succinyl-CoA synthetase (ADP-forming) (SUCOAS): succinyl-CoA + ADP + phosphate <=> CoA + ATP + succinate [cytoplasm]. Genes: sucC and sucD. EC 6.2.1.5
- Acetyl-CoA synthetase (ACS): CoA + ATP + acetate => acetyl-CoA + diphosphate + AMP [cytoplasm]. Genes: acs. EC 6.2.1.1
